Fatty acid beta-oxidation in Aerosticca soli

Class: Lipid metabolism. Proteins placed by automatic annotation (unreviewed entries).

Member: long-chain-acyl-CoA dehydrogenase (EC 1.3.8.8); medium-chain acyl-CoA dehydrogenase (EC 1.3.8.7). Genes: ALSL_0237 (A0A2Z6E2V0)
  a long-chain 2,3-saturated fatty acyl-CoA + oxidized [electron-transfer flavoprotein] + H(+) = a long-chain (2E)-enoyl-CoA + reduced [electron-transfer flavoprotein] [RHEA:17721]
  a medium-chain 2,3-saturated fatty acyl-CoA + oxidized [electron-transfer flavoprotein] + H(+) = a medium-chain (2E)-enoyl-CoA + reduced [electron-transfer flavoprotein] [RHEA:14477]
Member: 3-hydroxyacyl-CoA dehydrogenase (EC 1.1.1.35). Genes: ALSL_1532 (A0A2Z6E6P9), ALSL_1954 (A0A2Z6E7V5)
  a (3S)-3-hydroxyacyl-CoA + NAD(+) = a 3-oxoacyl-CoA + NADH + H(+) [RHEA:22432]
